Phospholipid metabolism in Bradyrhizobium australiense

Class: Lipid metabolism. Proteins placed by automatic annotation (unreviewed entries).

Member: acyl phosphate:glycerol-3-phosphate acyltransferase (EC 2.3.1.275). Genes: plsY (HCN58_25105, A0A7Y4GVP8)
  an acyl phosphate + sn-glycerol 3-phosphate = a 1-acyl-sn-glycero-3-phosphate + phosphate [RHEA:34075]
Member: phosphate acyltransferase (EC 2.3.1.274). Genes: plsX (HCN58_24625, A0A7Y4GW10)
  a fatty acyl-[ACP] + phosphate = an acyl phosphate + holo-[ACP] [RHEA:42292]
